Organism: Cupriavidus taiwanensis LMG 19424. Proteins placed by automatic annotation (unreviewed entries).

Sub-pathway: 2,5-dioxopentanoate from D-glucarate
Step 1 of 2: glucarate dehydratase (EC 4.2.1.40). Genes: gudD (RALTA_B0133, B2AHT6)
  D-glucarate = 5-dehydro-4-deoxy-D-glucarate + H2O [RHEA:14573]
Step 2 of 2: 5-dehydro-4-deoxyglucarate dehydratase (EC 4.2.1.41). Genes: RALTA_B0137 (B2AHU0)
  5-dehydro-4-deoxy-D-glucarate + H(+) = 2,5-dioxopentanoate + CO2 + H2O [RHEA:24608]

Pathway: D-glucarate degradation (carbohydrate acid metabolism) in Cupriavidus taiwanensis LMG 19424.
